# Solute transport > primary active transport > ABC superfamily > ABC1 family > subfamily ABCC transporter

Organism: Dioscorea dumetorum
Source: MapMan bin assignment (PLAZA 5.0)

Genes assigned to this bin (36):
- DDU779G0023
- DDU506G0039
- DDU521G0068
- DDU879G0319
- DDU533G0006
- DDU845G0017
- DDU524G0165
- DDU314G0150
- DDU662G0011
- DDU861G0008
- DDU556G1028
- DDU556G0917
- DDU329G0018
- DDU524G0512
- DDU272G0235
- DDU556G1207
- DDU272G0365
- DDU469G0351
- DDU407G0291
- DDU359G0019
- DDU239G0007
- DDU521G0108
- DDU613G0551
- DDU587G0008
- DDU613G0041
- DDU240G0029
- DDU359G0011
- DDU693G0310
- DDU779G0019
- DDU272G0142
- DDU076G0007
- DDU521G0009
- DDU076G0002
- DDU239G0005
- DDU240G0031
- DDU587G0009

Identifier: 24.1.3.1.2
Parent bin: Solute transport > primary active transport > ABC superfamily > ABC1 family
